Organism: Neisseria brasiliensis. Proteins placed by automatic annotation (unreviewed entries).

Sub-pathway: 5-aminolevulinate from L-glutamyl-tRNA(Glu)
Step 1 of 2: glutamyl-tRNA reductase (EC 1.2.1.70). Genes: hemA (GJU80_03195, A0A7X2KXX0)
  (S)-4-amino-5-oxopentanoate + tRNA(Glu) + NADP(+) = L-glutamyl-tRNA(Glu) + NADPH + H(+) [RHEA:12344]
Step 2 of 2: glutamate-1-semialdehyde 2,1-aminomutase (EC 5.4.3.8). Genes: hemL (GJU80_09125, A0A5Q3S0H3)
  (S)-4-amino-5-oxopentanoate = 5-aminolevulinate [RHEA:14265]

Sub-pathway: coproporphyrinogen-III from 5-aminolevulinate
Step 1 of 4: porphobilinogen synthase (EC 4.2.1.24). Genes: hemB (GJU80_11090, A0A7X2KZG2)
  2 5-aminolevulinate = porphobilinogen + 2 H2O + H(+) [RHEA:24064]
Step 2 of 4: hydroxymethylbilane synthase (EC 2.5.1.61). Genes: hemC (GJU80_03140, A0A5Q3RX08)
  4 porphobilinogen + H2O = hydroxymethylbilane + 4 NH4(+) [RHEA:13185]
Step 4 of 4: uroporphyrinogen decarboxylase (EC 4.1.1.37). Genes: hemE (GJU80_11040, A0A5Q3S387)
  uroporphyrinogen III + 4 H(+) = coproporphyrinogen III + 4 CO2 [RHEA:19865]

Sub-pathway: protoporphyrinogen-IX from coproporphyrinogen-III (AdoMet route)
Step 1 of 1: coproporphyrinogen dehydrogenase (EC 1.3.98.3). Genes: hemN (GJU80_09230, A0A7X2GZ79)
  coproporphyrinogen III + 2 S-adenosyl-L-methionine = protoporphyrinogen IX + 2 5'-deoxyadenosine + 2 L-methionine + 2 CO2 [RHEA:15425]

Sub-pathway: protoporphyrinogen-IX from coproporphyrinogen-III (O2 route)
Step 1 of 1: coproporphyrinogen oxidase (EC 1.3.3.3). Genes: hemF (GJU80_12245, A0A5Q3S2K2)
  coproporphyrinogen III + O2 + 2 H(+) = protoporphyrinogen IX + 2 CO2 + 2 H2O [RHEA:18257]

Sub-pathway: protoporphyrin-IX from protoporphyrinogen-IX
Step 1 of 1. Genes: GJU80_06220 (A0A5Q3S0Z1)
  protoporphyrinogen IX + 3 A = protoporphyrin IX + 3 AH2 [RHEA:62000]

Pathway: protoporphyrin-IX biosynthesis (porphyrin-containing compound metabolism) in Neisseria brasiliensis.
